One subsystem of Gut microbiome atlas model msp_0541, a genome-scale metabolic model of unclassified Clostridiales 5 (metagenomic species pangenome msp_0541): 14 reactions.
The model file names no subsystems; reactions are grouped by the subsystem or pathway that their identifiers have in BiGG, VMH, KEGG or MetaCyc, so a group may be only a fragment of its pathway.

- H2O + Acetyl-CoA + 2-Oxoglutarate → CoA + H+ + Homocitrate in the cytosol. 2-Hydroxybutane-1,2,4-tricarboxylate 2-oxoglutarate-lyase (EC 2.3.3.14, 4.1.3.21), no gene assigned.
- 2-Oxoglutarate + L-2-Aminoadipate ⇌ L-Glutamate + 2-Oxoadipate in the cytosol. L-2-Aminoadipate:2-oxoglutarate aminotransferase (EC 2.6.1.39), no gene assigned.
- 2-Oxoglutarate + N-acetyl-LL-2,6-diaminopimelate ⇌ L-Glutamate + L-2-Acetamido-6-oxopimelate in the cytosol. Acetyl-L,L-diaminopimelate aminotransferase (EC 2.6.1.-), no gene assigned.
- 2-Oxoglutarate + N-Succinyl-L-2,6-diaminopimelate ⇌ L-Glutamate + N-Succinyl-L-2-amino-6-oxopimelate in the cytosol. N-Succinyl-L-2,6-diaminoheptanedioate:2-ocoglytarate (EC 2.6.1.17), no gene assigned.
- H2O + Acetyl-CoA + tetrahydrodipicolinate ⇌ CoA + L-2-Acetamido-6-oxopimelate in the cytosol. Acetyl-CoA:L-2,3,4,5-tetrahydrodipicolinate N2-acetyltransferase (EC 2.3.1.89), no gene assigned.
- H2O + N-acetyl-LL-2,6-diaminopimelate → Acetate + LL-2,6-Diaminopimelate in the cytosol. N6-Acetyl-LL-2,6-diaminoheptanedioate amidohydrolase (EC 3.5.1.47), no gene assigned.
- H2O + N-Succinyl-L-2,6-diaminopimelate ⇌ Succinate + LL-2,6-Diaminopimelate in the cytosol. N-Succinyl-LL-2,6-diaminoheptanedioate amidohydrolase (EC 3.5.1.18), no gene assigned.
- LL-2,6-Diaminopimelate ⇌ meso-2,6-Diaminopimelate in the cytosol. LL-2,6-Diaminoheptanedioate 2-epimerase (EC 5.1.1.7), no gene assigned.
- H+ + meso-2,6-Diaminopimelate → CO2 + L-Lysine in the cytosol. meso-2,6-Diaminoheptanedioate carboxy-lyase (EC 4.1.1.20), no gene assigned.
- ATP + meso-2,6-Diaminopimelate + UDP-N-acetylmuramoyl-L-alanyl-D-glutamate → ADP + Phosphate + H+ + UDP-N-acetylmuramoyl-L-alanyl-D-gamma-glutamyl-meso-2-6-diaminopimelate in the cytosol. UDP-N-acetylmuramoyl-L-alanyl-D-glutamate:meso-2,6- (EC 6.3.2.13), no gene assigned.
- ATP + Ala-Ala + UDP-N-acetylmuramoyl-L-alanyl-D-gamma-glutamyl-meso-2-6-diaminopimelate → ADP + Phosphate + H+ + UDP-N-acetylmuramoyl-L-alanyl-D-glutamyl-6-carboxy-L-lysyl-D-alanyl- D-alanine in the cytosol. UDP-N-acetylmuramoyl-L-alanyl-D-glutamyl-meso-2,6- (EC 6.3.2.10, 6.3.2.15), no gene assigned.
- 2-Oxoglutarate + LL-2,6-Diaminopimelate → H2O + L-Glutamate + H+ + tetrahydrodipicolinate in the cytosol. LL-2,6-diaminoheptanedioate:2-oxoglutarate aminotransferase (EC 2.6.1.83), no gene assigned.
- NAD + tetrahydrodipicolinate ⇌ NADH + H+ + Dihydrodipicolinate in the cytosol. 2,3,4,5-Tetrahydrodipicolinate:NAD+ oxidoreductase (EC 1.3.1.26), no gene assigned.
- NADP + tetrahydrodipicolinate ⇌ NADPH + H+ + Dihydrodipicolinate in the cytosol. 2,3,4,5-Tetrahydrodipicolinate:NADP+ oxidoreductase (EC 1.3.1.26), no gene assigned.

Subsystem: Lysine biosynthesis